Organism: Eucalyptus grandis
Source: MapMan bin assignment (PLAZA 5.0)

Component (2):
LOC104420906, LOC120285857

Component (2):
- LOC104433239 (ubiquitin-conjugating enzyme E2 variant 1A)
- LOC104454089 (ubiquitin-conjugating enzyme E2 variant 1D)

MapMan bin: Protein homeostasis > ubiquitin-proteasome system > ubiquitin-fold protein conjugation > ubiquitin conjugation (ubiquitylation) > polyubiquitination > Ubc13-Uev1 conjugating E2 complex
Identifier: 19.2.2.1.5.1
Parent bin: Protein homeostasis > ubiquitin-proteasome system > ubiquitin-fold protein conjugation > ubiquitin conjugation (ubiquitylation) > polyubiquitination
Child terms with annotated genes: Protein homeostasis > ubiquitin-proteasome system > ubiquitin-fold protein conjugation > ubiquitin conjugation (ubiquitylation) > polyubiquitination > Ubc13-Uev1 conjugating E2 complex > component Ubc13 (2); Protein homeostasis > ubiquitin-proteasome system > ubiquitin-fold protein conjugation > ubiquitin conjugation (ubiquitylation) > polyubiquitination > Ubc13-Uev1 conjugating E2 complex > component Uev1 (2)
